Pathway: Peroxisome - Polymorphospora rubra
KEGG pathway pry04146
Organism: Polymorphospora rubra (Prokaryotes > Bacteria > Actinomycetota > Polymorphospora)
Projected from a reference pathway through KEGG orthologs, so not all of it need apply to this organism.
Class: Cellular Processes > Transport and catabolism

Peroxisomes are essential organelles that play a key role in redox signalling and lipid homeostasis. They contribute to many crucial metabolic processes such as fatty acid oxidation, biosynthesis of ether lipids and free radical detoxification. The biogenesis of peroxisomes starts with the early peroxins PEX3, PEX16 and PEX19 and proceeds via several steps. The import of membrane proteins into peroxisomes needs PEX19 for recognition, targeting and insertion via docking at PEX3. Matrix proteins in the cytosol are recognized by peroxisomal targeting signals (PTS) and transported to the docking complex at the peroxisomal membrane. Peroxisomes' deficiencies lead to severe and often fatal inherited peroxisomal disorders (PD). PDs are usually classified in two groups. The first group is disorders of peroxisome biogenesis which include Zellweger syndrome, and the second group is single peroxisomal enzyme deficiencies.

## Genes
- Prubr_43100: hypothetical protein [K01796; EC 5.1.99.4]
- Prubr_50250: CoA transferase [K01796; EC 5.1.99.4]
- Prubr_74160: CoA transferase [K01796; EC 5.1.99.4]
- Prubr_03530: AMP-dependent synthetase [K01897; EC 6.2.1.3]
- fadD_1 (Prubr_04570): long-chain acyl-CoA synthetase [K01897; EC 6.2.1.3]
- fadD_2 (Prubr_31860): long-chain acyl-CoA synthetase [K01897; EC 6.2.1.3]
- Prubr_43010: hypothetical protein [K01897; EC 6.2.1.3]
- Prubr_52220: AMP-dependent synthetase [K01897; EC 6.2.1.3]
- fadD_3 (Prubr_63600): long-chain acyl-CoA synthetase [K01897; EC 6.2.1.3]
- Prubr_14430: hypothetical protein [K03426; EC 3.6.1.22]
- Prubr_35050: putative NADH pyrophosphatase/NUDIX hydrolase [K03426; EC 3.6.1.22]
- Prubr_00970: amino acid oxidase [K00273; EC 1.4.3.3]
- icd (Prubr_14740): isocitrate dehydrogenase [NADP] [K00031; EC 1.1.1.42]
- Prubr_24640: hydroxymethylglutaryl-CoA lyase [K01640; EC 4.1.3.4]
- Prubr_44030: hydroxymethylglutaryl-CoA lyase [K01640; EC 4.1.3.4]
- sodF1 (Prubr_09770): superoxide dismutase [Fe-Zn] 1 [K04564; EC 1.15.1.1]
